Protein biosynthesis > mRNA quality control > NGD No-Go Decay > Ribosome-associated Quality Control (RQC) complex > component RQC2
Solanum tuberosum, MapMan bin assignment (PLAZA 5.0)

Identifier: 17.3.3.2.3
Parent bin: Protein biosynthesis > mRNA quality control > NGD No-Go Decay > Ribosome-associated Quality Control (RQC) complex

Genes assigned to this bin (2):
- PGSC0003DMG401001235
- PGSC0003DMG402001235
